Glycogen biosynthesis in Mucilaginibacter psychrotolerans

Class: Glycan biosynthesis. Proteins placed by automatic annotation (unreviewed entries).

Member: starch synthase (EC 2.4.1.21). Genes: glgA (E2R66_22935, A0A4Y8S793)
  [(1->4)-alpha-D-glucosyl](n) + ADP-alpha-D-glucose = [(1->4)-alpha-D-glucosyl](n+1) + ADP + H(+) [RHEA:18189]
Other members. Genes: glgB (E2R66_15790, A0A4Y8SCH2)
